DNA damage response > homologous recombination repair (HR) > BRCA1-BARD1 DNA-damage response heterodimer > component BRCA1/BARD1
Amborella trichopoda, MapMan bin assignment (PLAZA 5.0)

Identifier: 14.3.1.1
Parent bin: DNA damage response > homologous recombination repair (HR) > BRCA1-BARD1 DNA-damage response heterodimer

Genes assigned to this bin (4):
- ATR0736G145
- ATR0736G050
- ATR1098G120
- ATR0602G265
